Organism: Klebsiella aerogenes KCTC 2190. Proteins placed by automatic annotation (unreviewed entries).

Member: glucose-1-phosphate adenylyltransferase (EC 2.7.7.27). Genes: glgC (EAE_05385, A0A0H3FKN1)
  alpha-D-glucose 1-phosphate + ATP + H(+) = ADP-alpha-D-glucose + diphosphate [RHEA:12120]
Member: starch synthase (EC 2.4.1.21). Genes: glgA (EAE_05380, A0A0H3FT93)
  [(1->4)-alpha-D-glucosyl](n) + ADP-alpha-D-glucose = [(1->4)-alpha-D-glucosyl](n+1) + ADP + H(+) [RHEA:18189]
Other members. Genes: glgB (EAE_05395, A0A0H3FND8)

Pathway: glycogen biosynthesis (glycan biosynthesis) in Klebsiella aerogenes KCTC 2190.
